Nitrogen metabolism in Thermococcus gammatolerans EJ3
Subsystem of KBase model GCF_000022365.1, a genome-scale metabolic model of Thermococcus gammatolerans EJ3. It holds 3 reactions.
The model file names no subsystems; reactions are grouped by the subsystem or pathway that their identifiers have in BiGG, VMH, KEGG or MetaCyc, so a group may be only a fragment of its pathway.

1. Ammonia:ferredoxin oxidoreductase, EC 1.7.7.1
   2 H2O + NH3 + 6 Oxidizedferredoxin => 8 H+ + Nitrite + 6 Reducedferredoxin  (cytosol)

2. nitric-oxide:ferricytochrome-c oxidoreductase, EC 1.7.2.1
   2 H+ + Nitrite + Cytochrome c2+ => H2O + Cytochrome c3+ + NO  (cytosol)

3. ammonia:ferricytochrome-c oxidoreductase, EC 1.7.2.2
   2 H2O + NH3 + 6 Cytochrome c3+ => 8 H+ + Nitrite + 6 Cytochrome c2+  (cytosol)